FAD biosynthesis in Acinetobacter amyesii

Class: Cofactor biosynthesis. Proteins placed by automatic annotation (unreviewed entries).

Sub-pathway: FAD from FMN
Step 1 of 1: FAD synthase (EC 2.7.7.2); riboflavin kinase (EC 2.7.1.26). Genes: B1202_11090 (A0A1T1GWJ2)
  FMN + ATP + H(+) = FAD + diphosphate [RHEA:17237]
  riboflavin + ATP = FMN + ADP + H(+) [RHEA:14357]
